MapMan bin: Protein modification > phosphorylation > CMGC protein kinase superfamily > CDK protein kinase families > protein kinase (CDK9)
Species: Sorghum bicolor
Database: MapMan bin assignment (PLAZA 5.0)
Identifier: 18.4.3.1.8
Parent bin: Protein modification > phosphorylation > CMGC protein kinase superfamily > CDK protein kinase families

Genes assigned to this bin (12):
- LOC8060631 (probable serine/threonine-protein kinase At1g54610)
- LOC8063066 (probable serine/threonine-protein kinase At1g09600)
- LOC8068131 (probable serine/threonine-protein kinase At1g54610)
- LOC8068895 (probable serine/threonine-protein kinase At1g54610)
- LOC8074412 (probable serine/threonine-protein kinase At1g54610)
- LOC8075363 (probable serine/threonine-protein kinase At1g54610)
- LOC8079827 (probable serine/threonine-protein kinase At1g54610)
- LOC8082295 (probable serine/threonine-protein kinase At1g54610)
- LOC8082816 (probable serine/threonine-protein kinase At1g09600)
- LOC8084325 (probable serine/threonine-protein kinase At1g54610)
- Sobic.005G087300
- Sobic.007G013300
